Organism: Butyrivibrio hungatei. Proteins placed by automatic annotation (unreviewed entries).

Sub-pathway: isopentenyl diphosphate from 1-deoxy-D-xylulose 5-phosphate
Step 1 of 6: 1-deoxy-D-xylulose-5-phosphate reductoisomerase (EC 1.1.1.267). Genes: dxr (bhn_I0849, A0A1D9P045), dxr (SAMN02910451_00136, A0A1G5AD63)
  2-C-methyl-D-erythritol 4-phosphate + NADP(+) = 1-deoxy-D-xylulose 5-phosphate + NADPH + H(+) [RHEA:13717]
Step 2 of 6: 2-C-methyl-D-erythritol 4-phosphate cytidylyltransferase (EC 2.7.7.60). Genes: ispD (bhn_I0557, A0A1D9NZE8), ispD (SAMN02910451_03109, A0A1G5GYJ2)
  2-C-methyl-D-erythritol 4-phosphate + CTP + H(+) = 4-CDP-2-C-methyl-D-erythritol + diphosphate [RHEA:13429]
Step 3 of 6: 4-(cytidine 5'-diphospho)-2-C-methyl-D-erythritol kinase (EC 2.7.1.148). Genes: ispE (bhn_I2608, A0A1D9P504), ispE (SAMN02910451_02325, A0A1G5FAK0)
  4-CDP-2-C-methyl-D-erythritol + ATP = 4-CDP-2-C-methyl-D-erythritol 2-phosphate + ADP + H(+) [RHEA:18437]
Step 4 of 6: 2-C-methyl-D-erythritol 2,4-cyclodiphosphate synthase (EC 4.6.1.12). Genes: ispF (bhn_I1672, A0A1D9P3D6), ispF (SAMN02910451_00789, A0A1G5BSN2)
  4-CDP-2-C-methyl-D-erythritol 2-phosphate = 2-C-methyl-D-erythritol 2,4-cyclic diphosphate + CMP [RHEA:23864]
Step 5 of 6: (E)-4-hydroxy-3-methylbut-2-enyl-diphosphate synthase (flavodoxin) (EC 1.17.7.3). Genes: ispG (bhn_I0851, A0A1D9P114), ispG (SAMN02910451_00134, A0A1G5AD72)
  (2E)-4-hydroxy-3-methylbut-2-enyl diphosphate + oxidized [flavodoxin] + H2O + 2 H(+) = 2-C-methyl-D-erythritol 2,4-cyclic diphosphate + reduced [flavodoxin] [RHEA:43604]
Step 6 of 6: 4-hydroxy-3-methylbut-2-enyl diphosphate reductase (EC 1.17.7.4). Genes: ispH (bhn_I1838, A0A1D9P2Z0), ispH (SAMN02910451_02788, A0A1G5GA05)
  isopentenyl diphosphate + 2 oxidized [2Fe-2S]-[ferredoxin] + H2O = (2E)-4-hydroxy-3-methylbut-2-enyl diphosphate + 2 reduced [2Fe-2S]-[ferredoxin] + 2 H(+) [RHEA:24488]
  dimethylallyl diphosphate + 2 oxidized [2Fe-2S]-[ferredoxin] + H2O = (2E)-4-hydroxy-3-methylbut-2-enyl diphosphate + 2 reduced [2Fe-2S]-[ferredoxin] + 2 H(+) [RHEA:24825]

Pathway: isopentenyl diphosphate biosynthesis via DXP pathway (isoprenoid biosynthesis) in Butyrivibrio hungatei.
